Heme O biosynthesis in Shimwellia blattae DSM 4481 = NBRC 105725

Class: Porphyrin-containing compound metabolism. Proteins placed by automatic annotation (unreviewed entries).

Sub-pathway: heme O from protoheme
Step 1 of 1: heme o synthase (EC 2.5.1.141). Genes: cyoE (EBL_c28950, I2BBR1)
  heme b + (2E,6E)-farnesyl diphosphate + H2O = Fe(II)-heme o + diphosphate [RHEA:28070]
